MapMan bin: Cytoskeleton organisation > microfilament network > actin polymerisation > SCAR/WAVE ARP2/3-activating complex > component ABIL
Species: Cenchrus purpureus
Database: MapMan bin assignment (PLAZA 5.0)
Identifier: 20.2.2.2.5
Parent bin: Cytoskeleton organisation > microfilament network > actin polymerisation > SCAR/WAVE ARP2/3-activating complex

Genes assigned to this bin (9):
GWHGAORA004029 GWHGAORA032384 GWHGAORA032699 GWHGAORA034360 GWHGAORA038993 GWHGAORA040588 GWHGAORA043637 GWHGAORA043991 GWHGAORA044886
